Pathway: Carbon fixation pathways in prokaryotes - Solitalea lacus
KEGG pathway slas00720
Organism: Solitalea lacus (Prokaryotes > Bacteria > Bacteroidota > Solitalea)
The steps and any description are KEGG's general ones. This genome's genes are matched to them by orthology.
Class: Metabolism > Energy metabolism

[Phosphate acetyltransferase-acetate kinase pathway, acetyl-CoA => acetate (module M00579, complete in this genome)]
1. Acetyl-CoA <=> Acetyl phosphate. Acetyl-CoA + Orthophosphate <=> CoA + Acetyl phosphate (R00230, EC 2.3.1.8). Catalysed by phosphate acetyltransferase: pta (L2B55_07935).
2. Acetyl phosphate <=> Acetate. ATP + Acetate <=> ADP + Acetyl phosphate (R00315, EC 2.7.2.1). Catalysed by acetate kinase: L2B55_07930.

[Reductive citrate cycle (Arnon-Buchanan cycle) (module M00173, partly present)]
1. Acetyl-CoA => Pyruvate. Reaction R01196 or R10866. No gene is listed for this step.
2. Pyruvate => Phosphoenolpyruvate. Reaction R00199 or R00206. No gene is listed for this step.
3. Phosphoenolpyruvate => Oxaloacetate. Orthophosphate + Oxaloacetate <=> H2O + Phosphoenolpyruvate + CO2 (R00345, EC 4.1.1.31). Catalysed by phosphoenolpyruvate carboxylase: L2B55_17565.
* Alternative to steps 2-3: Pyruvate => Oxaloacetate. ATP + Pyruvate + HCO3- <=> ADP + Orthophosphate + Oxaloacetate (R00344, EC 6.4.1.1). Catalysed by pyruvate carboxylase: L2B55_17520; pyruvate carboxylase subunit A: accC (L2B55_07250).
4. Oxaloacetate => (S)-Malate. (S)-Malate + NAD+ <=> Oxaloacetate + NADH + H+ (R00342, EC 1.1.1.37). Catalysed by malate dehydrogenase: mdh (L2B55_06355).
5. (S)-Malate <=> Fumarate. (S)-Malate <=> Fumarate + H2O (R01082, EC 4.2.1.2). Catalysed by fumarate hydratase, class II: fumC (L2B55_02990).
6. Fumarate <=> Succinate. Quinone + Succinate <=> Hydroquinone + Fumarate (R02164, EC 1.3.5.1). Catalysed by succinate dehydrogenase flavoprotein subunit: L2B55_00900; succinate dehydrogenase iron-sulfur subunit: L2B55_00895; succinate dehydrogenase cytochrome b subunit: L2B55_00905.
7. Succinate => Succinyl-CoA. ATP + Succinate + CoA <=> ADP + Orthophosphate + Succinyl-CoA (R00405, EC 6.2.1.5). Catalysed by succinyl-CoA synthetase alpha subunit: sucD (L2B55_05550); succinyl-CoA synthetase beta subunit: sucC (L2B55_11450).
8. Succinyl-CoA => 2-Oxoglutarate. Reaction R01197. No gene is listed for this step.
9. 2-Oxoglutarate => Isocitrate. Isocitrate + NADP+ <=> 2-Oxoglutarate + CO2 + NADPH + H+ (R00267, EC 1.1.1.42). Catalysed by isocitrate dehydrogenase: L2B55_05665.
10. Isocitrate => cis-Aconitate. Isocitrate <=> cis-Aconitate + H2O (R01900, EC 4.2.1.3). Catalysed by aconitate hydratase A / 2-methylisocitrate dehydratase: L2B55_16125.
11. cis-Aconitate => Citrate. Citrate <=> cis-Aconitate + H2O (R01325, EC 4.2.1.3). Catalysed by aconitate hydratase A / 2-methylisocitrate dehydratase: L2B55_16125.
12. Citrate => (3S)-Citryl-CoA. Reaction R01322. No gene is listed for this step.
13. (3S)-Citryl-CoA => Oxaloacetate + Acetyl-CoA. Reaction R00354. No gene is listed for this step.

[Further reactions]
* Acetyl-CoA => Malonyl-CoA. ATP + Acetyl-CoA + HCO3- <=> ADP + Orthophosphate + Malonyl-CoA (R00742, EC 6.4.1.2). Catalysed by acetyl-CoA carboxylase, biotin carboxylase subunit: accC (L2B55_17400); acetyl-CoA carboxylase carboxyl transferase subunit alpha: L2B55_16610; acetyl-CoA carboxylase carboxyl transferase subunit beta: accD (L2B55_12870); acetyl-CoA carboxylase biotin carboxyl carrier protein: accB (L2B55_17405).
* (S)-Methylmalonyl-CoA => (R)-Methylmalonyl-CoA. (R)-Methylmalonyl-CoA <=> (S)-Methylmalonyl-CoA (R02765, EC 5.1.99.1). Catalysed by methylmalonyl-CoA/ethylmalonyl-CoA epimerase: mce (L2B55_07580).
* (R)-Methylmalonyl-CoA <=> Succinyl-CoA (R00833, EC 5.4.99.2). Catalysed by methylmalonyl-CoA mutase, N-terminal domain: L2B55_04445; methylmalonyl-CoA mutase, C-terminal domain: L2B55_02895.
* Acetoacetyl-CoA => Acetyl-CoA. 2 Acetyl-CoA <=> CoA + Acetoacetyl-CoA (R00238, EC 2.3.1.9). Catalysed by acetyl-CoA C-acetyltransferase: L2B55_12520.
* 10-Formyltetrahydrofolate => 5,10-Methenyltetrahydrofolate. 5,10-Methenyltetrahydrofolate + H2O <=> 10-Formyltetrahydrofolate + H+ (R01655, EC 3.5.4.9). Catalysed by methylenetetrahydrofolate dehydrogenase (NADP+) / methenyltetrahydrofolate cyclohydrolase: L2B55_10385.
* 5,10-Methenyltetrahydrofolate => 5,10-Methylenetetrahydrofolate. 5,10-Methylenetetrahydrofolate + NADP+ <=> 5,10-Methenyltetrahydrofolate + NADPH (R01220, EC 1.5.1.5). Catalysed by methylenetetrahydrofolate dehydrogenase (NADP+) / methenyltetrahydrofolate cyclohydrolase: L2B55_10385.
* 5,10-Methylenetetrahydrofolate => 5-Methyltetrahydrofolate. 5-Methyltetrahydrofolate + NAD+ <=> 5,10-Methylenetetrahydrofolate + NADH + H+ (R07168, EC 1.5.1.54). Catalysed by methylenetetrahydrofolate reductase (NADH): metF (L2B55_17300).
* Acetate => Acetyl-CoA. ATP + Acetate + CoA <=> AMP + Diphosphate + Acetyl-CoA (R00235, EC 6.2.1.1). Catalysed by acetyl-CoA synthetase: acs (L2B55_15765).

[Modules complete in this genome]
* Phosphate acetyltransferase-acetate kinase pathway, acetyl-CoA => acetate (M00579)
